A KEGG organism pathway
Organism: Anaerocolumna sedimenticola (Prokaryotes > Bacteria > Clostridia > Anaerocolumna)
Projected from a reference pathway through KEGG orthologs, so not all of it need apply to this organism.

Reaction sequence 1:
1) alpha-D-Glucose => alpha-D-Glucose 6-phosphate. ATP + alpha-D-Glucose <=> ADP + alpha-D-Glucose 6-phosphate (R01786, EC 2.7.1.2). Catalysed by glucokinase: Ana3638_07970.
2) alpha-D-Glucose 6-phosphate <=> D-Fructose 6-phosphate (R13199, EC 5.3.1.9). Catalysed by glucose-6-phosphate isomerase: Ana3638_05055.
3) D-Fructose 6-phosphate => D-Fructose 1,6-bisphosphate. ATP + D-Fructose 6-phosphate <=> ADP + D-Fructose 1,6-bisphosphate (R00756, EC 2.7.1.11). Catalysed by 6-phosphofructokinase 1: pfkA (Ana3638_08005); ATP-dependent phosphofructokinase / diphosphate-dependent phosphofructokinase: Ana3638_05855.
4) D-Fructose 1,6-bisphosphate <=> Glycerone phosphate + D-Glyceraldehyde 3-phosphate (R01068, EC 4.1.2.13). Catalysed by fructose-bisphosphate aldolase, class II: fba (Ana3638_07130).
5) Glycerone phosphate <=> D-Glyceraldehyde 3-phosphate. D-Glyceraldehyde 3-phosphate <=> Glycerone phosphate (R01015, EC 5.3.1.1). Catalysed by triosephosphate isomerase (TIM): Ana3638_00605, Ana3638_19765.
6) D-Glyceraldehyde 3-phosphate <=> 3-Phospho-D-glyceroyl phosphate. D-Glyceraldehyde 3-phosphate + Orthophosphate + NAD+ <=> 3-Phospho-D-glyceroyl phosphate + NADH + H+ (R01061, EC 1.2.1.12). Catalysed by glyceraldehyde 3-phosphate dehydrogenase (phosphorylating): gap (Ana3638_07405), gap (Ana3638_19775).
7) 3-Phospho-D-glyceroyl phosphate <=> 3-Phospho-D-glycerate. ATP + 3-Phospho-D-glycerate <=> ADP + 3-Phospho-D-glyceroyl phosphate (R01512, EC 2.7.2.3). Catalysed by phosphoglycerate kinase: pgk (Ana3638_19770).
8) 3-Phospho-D-glycerate <=> 2-Phospho-D-glycerate. 2-Phospho-D-glycerate <=> 3-Phospho-D-glycerate (R01518, EC 5.4.2.11, 5.4.2.12). Catalysed by 2,3-bisphosphoglycerate-dependent phosphoglycerate mutase: gpmA (Ana3638_14035), Ana3638_22805; 2,3-bisphosphoglycerate-independent phosphoglycerate mutase: Ana3638_19760.
9) 2-Phospho-D-glycerate <=> Phosphoenolpyruvate. 2-Phospho-D-glycerate <=> Phosphoenolpyruvate + H2O (R00658, EC 4.2.1.11). Catalysed by enolase 1/2/3: Ana3638_19095.
10) Phosphoenolpyruvate => Pyruvate. ATP + Pyruvate <=> ADP + Phosphoenolpyruvate (R00200, EC 2.7.1.40). Catalysed by pyruvate kinase: pyk (Ana3638_14115).

Reaction sequence 2 (genes listed for only part of it):
1) Oxaloacetate => Phosphoenolpyruvate. GTP + Oxaloacetate <=> GDP + Phosphoenolpyruvate + CO2 (R00431, EC 4.1.1.32). Catalysed by phosphoenolpyruvate carboxykinase (GTP): Ana3638_13360. Alternatively: ITP + Oxaloacetate <=> IDP + Phosphoenolpyruvate + CO2 (R00726, EC 4.1.1.32). Catalysed by phosphoenolpyruvate carboxykinase (GTP): Ana3638_13360.
2) Phosphoenolpyruvate <=> 2-Phospho-D-glycerate. Reaction R00658 (Ana3638_19095), as in step 9 of reaction sequence 1.
3) 2-Phospho-D-glycerate <=> 3-Phospho-D-glycerate. Reaction R01518 (gpmA, Ana3638_22805, Ana3638_19760), as in step 8 of reaction sequence 1.
4) 3-Phospho-D-glycerate <=> 3-Phospho-D-glyceroyl phosphate. Reaction R01512 (pgk), as in step 7 of reaction sequence 1.
5) 3-Phospho-D-glyceroyl phosphate <=> D-Glyceraldehyde 3-phosphate. Reaction R01061 (gap), as in step 6 of reaction sequence 1.
6) D-Glyceraldehyde 3-phosphate <=> Glycerone phosphate. Reaction R01015 (Ana3638_00605, Ana3638_19765), as in step 5 of reaction sequence 1.
7) Glycerone phosphate + D-Glyceraldehyde 3-phosphate <=> D-Fructose 1,6-bisphosphate. Reaction R01068 (fba), as in step 4 of reaction sequence 1.
8) D-Fructose 1,6-bisphosphate => D-Fructose 6-phosphate. Reaction R00762. No gene is listed for this step.

Further reactions:
* Pyruvate <=> Acetyl-CoA. 2 Reduced ferredoxin + Acetyl-CoA + CO2 + 2 H+ <=> 2 Oxidized ferredoxin + Pyruvate + CoA (R01196, EC 1.2.7.1, 1.2.7.11). Catalysed by 2-oxoglutarate/2-oxoacid ferredoxin oxidoreductase subunit beta: Ana3638_18940; pyruvate-ferredoxin/flavodoxin oxidoreductase: nifJ (Ana3638_02025).
* Enzyme N6-(dihydrolipoyl)lysine <=> Enzyme N6-(lipoyl)lysine. Enzyme N6-(dihydrolipoyl)lysine + NAD+ <=> Enzyme N6-(lipoyl)lysine + NADH + H+ (R07618, EC 1.8.1.4). Catalysed by dihydrolipoyl dehydrogenase: lpdA (Ana3638_14185).
* alpha-D-Glucose <=> beta-D-Glucose (R01602, EC 5.1.3.3). Catalysed by aldose 1-epimerase: Ana3638_10945.
* beta-D-Glucose => beta-D-Glucose 6-phosphate. ATP + beta-D-Glucose <=> ADP + beta-D-Glucose 6-phosphate (R01600, EC 2.7.1.2). Catalysed by glucokinase: Ana3638_07970.
* alpha-D-Glucose 6-phosphate <=> beta-D-Glucose 6-phosphate (R02739, EC 5.3.1.9). Catalysed by glucose-6-phosphate isomerase: Ana3638_05055.
* alpha-D-Glucose 6-phosphate <=> beta-D-Fructose 6-phosphate (R02740, EC 5.3.1.9). Catalysed by glucose-6-phosphate isomerase: Ana3638_05055.
* D-Fructose 6-phosphate <=> D-Fructose 1,6-bisphosphate. Diphosphate + D-Fructose 6-phosphate <=> Orthophosphate + D-Fructose 1,6-bisphosphate (R00764, EC 2.7.1.90). Catalysed by ATP-dependent phosphofructokinase / diphosphate-dependent phosphofructokinase: Ana3638_05855.
* D-Glyceraldehyde 3-phosphate => 3-Phospho-D-glycerate. D-Glyceraldehyde 3-phosphate + NADP+ + H2O <=> 3-Phospho-D-glycerate + NADPH + H+ (R01058, EC 1.2.1.9). Catalysed by glyceraldehyde-3-phosphate dehydrogenase (NADP+): Ana3638_16945.
* Pyruvate <=> Phosphoenolpyruvate. ATP + Pyruvate + Orthophosphate <=> AMP + Phosphoenolpyruvate + Diphosphate (R00206, EC 2.7.9.1). Catalysed by pyruvate, orthophosphate dikinase: ppdK (Ana3638_08615).
* Acetaldehyde <=> Acetate. Acetaldehyde + NAD+ + H2O <=> Acetate + NADH + H+ (R00710, EC 1.2.1.3). Catalysed by aldehyde dehydrogenase (NAD+): Ana3638_01315.
* (S)-Lactate <=> Pyruvate. (S)-Lactate + NAD+ <=> Pyruvate + NADH + H+ (R00703, EC 1.1.1.27). Catalysed by L-lactate dehydrogenase: Ana3638_21295.
* Ethanol <=> Acetaldehyde. Ethanol + NADP+ <=> Acetaldehyde + NADPH + H+ (R00746, EC 1.1.1.2). Catalysed by alcohol dehydrogenase (NADP+): Ana3638_08815.
* Ethanol <=> Acetaldehyde. Ethanol + NAD+ <=> Acetaldehyde + NADH + H+ (R00754, EC 1.1.1.1). Catalysed by S-(hydroxymethyl)glutathione dehydrogenase / alcohol dehydrogenase: Ana3638_12955; acetaldehyde dehydrogenase / alcohol dehydrogenase: adhE (Ana3638_04825), adhE (Ana3638_05515).
* D-Glucose 1-phosphate <=> alpha-D-Glucose 6-phosphate (R00959, EC 5.4.2.2). Catalysed by phosphoglucomutase: Ana3638_07155.
* D-Glucose => alpha-D-Glucose 6-phosphate. Protein N(pi)-phospho-L-histidine + D-Glucose <=> Protein histidine + alpha-D-Glucose 6-phosphate (R02738, EC 2.7.1.199). Catalysed by glucose PTS system EIICBA or EIICB component: Ana3638_00135.
* Salicin 6-phosphate => beta-D-Glucose 6-phosphate. Salicin 6-phosphate + H2O <=> Salicyl alcohol + beta-D-Glucose 6-phosphate (R05134, EC 3.2.1.86). Catalysed by 6-phospho-beta-glucosidase: Ana3638_02135.
* Arbutin 6-phosphate => beta-D-Glucose 6-phosphate. Arbutin 6-phosphate + H2O <=> Hydroquinone + beta-D-Glucose 6-phosphate (R05133, EC 3.2.1.86). Catalysed by 6-phospho-beta-glucosidase: Ana3638_02135.

Compounds on the reference map, across all species:
Pyruvate; Acetyl-CoA; D-Glucose; Acetate; Oxaloacetate; Thiamin diphosphate; Phosphoenolpyruvate; Acetaldehyde; D-Fructose 6-phosphate; D-Glucose 1-phosphate; Glycerone phosphate; D-Glyceraldehyde 3-phosphate; (S)-Lactate; 3-Phospho-D-glycerate; beta-D-Glucose; 3-Phospho-D-glyceroyl phosphate; alpha-D-Glucose; D-Fructose 1,6-bisphosphate; Ethanol; 2-Phospho-D-glycerate; alpha-D-Glucose 6-phosphate; 2,3-Bisphospho-D-glycerate; beta-D-Glucose 6-phosphate; Salicin; 2-(alpha-Hydroxyethyl)thiamine diphosphate; Arbutin; Arbutin 6-phosphate; Salicin 6-phosphate; Enzyme N6-(lipoyl)lysine; Enzyme N6-(dihydrolipoyl)lysine; [Dihydrolipoyllysine-residue acetyltransferase] S-acetyldihydrolipoyllysine

The pathway described above: Glycolysis / Gluconeogenesis - Anaerocolumna sedimenticola
KEGG pathway anr00010
Class: Metabolism > Carbohydrate metabolism

Glycolysis is the process of converting glucose into pyruvate and generating small amounts of ATP (energy) and NADH (reducing power). It is a central pathway that produces important precursor metabolites: six-carbon compounds of glucose-6P and fructose-6P and three-carbon compounds of glycerone-P, glyceraldehyde-3P, glycerate-3P, phosphoenolpyruvate, and pyruvate. Acetyl-CoA, another important precursor metabolite, is produced by oxidative decarboxylation of pyruvate. When the enzyme genes of this pathway are examined in completely sequenced genomes, the reaction steps of three-carbon compounds from glycerone-P to pyruvate form a conserved core module, which is found in almost all organisms and which sometimes contains operon structures in bacterial genomes. Gluconeogenesis is a synthesis pathway of glucose from noncarbohydrate precursors. It is essentially a reversal of glycolysis with minor variations of alternative paths.

Modules complete in this genome:
* Glycolysis, core module involving three-carbon compounds (M00002)
* Glycolysis (Embden-Meyerhof pathway), glucose => pyruvate (M00001)
* Pyruvate oxidation, pyruvate => acetyl-CoA (M00307)

Related pathways:
* Citrate cycle (TCA cycle); Pentose phosphate pathway; Starch and sucrose metabolism; Pyruvate metabolism; Propanoate metabolism
